Peptidoglycan biosynthesis in Methylocystis parvus

Class: Cell wall biogenesis. Proteins placed by automatic annotation (unreviewed entries).

Member: D-alanine--D-alanine ligase (EC 6.3.2.4). Genes: ddl (F7D14_13010, A0A6B8M375)
  2 D-alanine + ATP = D-alanyl-D-alanine + ADP + phosphate + H(+) [RHEA:11224]
Member: UDP-N-acetylmuramate dehydrogenase (EC 1.3.1.98). Genes: murB (F7D14_13000, A0A6B8M8U1)
  UDP-N-acetyl-alpha-D-muramate + NADP(+) = UDP-N-acetyl-3-O-(1-carboxyvinyl)-alpha-D-glucosamine + NADPH + H(+) [RHEA:12248]
Member: glutamate racemase (EC 5.1.1.3). Genes: murI (F7D14_03330, A0A6B8M719)
  L-glutamate = D-glutamate [RHEA:12813]
Member: UDP-N-acetylmuramoyl-L-alanine--D-glutamate ligase (EC 6.3.2.9). Genes: murD (F7D14_12980, A0A6B8M721)
  UDP-N-acetyl-alpha-D-muramoyl-L-alanine + D-glutamate + ATP = UDP-N-acetyl-alpha-D-muramoyl-L-alanyl-D-glutamate + ADP + phosphate + H(+) [RHEA:16429]
Member: UDP-N-acetylglucosamine 1-carboxyvinyltransferase (EC 2.5.1.7). Genes: murA (F7D14_09250, A0A6B8MAF0)
  phosphoenolpyruvate + UDP-N-acetyl-alpha-D-glucosamine = UDP-N-acetyl-3-O-(1-carboxyvinyl)-alpha-D-glucosamine + phosphate [RHEA:18681]
Member: UDP-N-acetylmuramate--L-alanine ligase (EC 6.3.2.8). Genes: murC (F7D14_12995, A0A6B8M5Y5)
  UDP-N-acetyl-alpha-D-muramate + L-alanine + ATP = UDP-N-acetyl-alpha-D-muramoyl-L-alanine + ADP + phosphate + H(+) [RHEA:23372]
Member: UDP-N-acetylmuramoyl-L-alanyl-D-glutamate--2,6-diaminopimelate ligase (EC 6.3.2.13). Genes: murE (F7D14_12965, A0A6B8M7E3)
  UDP-N-acetyl-alpha-D-muramoyl-L-alanyl-D-glutamate + meso-2,6-diaminopimelate + ATP = UDP-N-acetyl-alpha-D-muramoyl-L-alanyl-gamma-D-glutamyl-meso-2,6-diaminopimelate + ADP + phosphate + H(+) [RHEA:23676]
Member: peptidoglycan glycosyltransferase (EC 2.4.99.28). Genes: F7D14_02740 (A0A6B8M594), F7D14_12270 (A0A6B8M5G2), F7D14_03805 (A0A6B8M7A7), F7D14_10680 (A0A6B8MEC7)
  [GlcNAc-(1->4)-Mur2Ac(oyl-L-Ala-gamma-D-Glu-L-Lys-D-Ala-D-Ala)](n)-di-trans,octa-cis-undecaprenyl diphosphate + beta-D-GlcNAc-(1->4)-Mur2Ac(oyl-L-Ala-gamma-D-Glu-L-Lys-D-Ala-D-Ala)-di-trans,octa-cis-undecaprenyl diphosphate = [GlcNAc-(1->4)-Mur2Ac(oyl-L-Ala-gamma-D-Glu-L-Lys-D-Ala-D-Ala)](n+1)-di-trans,octa-cis-undecaprenyl diphosphate + di-trans,octa-cis-undecaprenyl diphosphate + H(+) [RHEA:23708]
Member: UDP-N-acetylmuramoyl-tripeptide--D-alanyl-D-alanine ligase (EC 6.3.2.10). Genes: murF (F7D14_12970, A0A6B8M747)
  D-alanyl-D-alanine + UDP-N-acetyl-alpha-D-muramoyl-L-alanyl-gamma-D-glutamyl-meso-2,6-diaminopimelate + ATP = UDP-N-acetyl-alpha-D-muramoyl-L-alanyl-gamma-D-glutamyl-meso-2,6-diaminopimeloyl-D-alanyl-D-alanine + ADP + phosphate + H(+) [RHEA:28374]
Member: phospho-N-acetylmuramoyl-pentapeptide-transferase (EC 2.7.8.13). Genes: mraY (F7D14_12975, A0A6B8M0H7)
  UDP-N-acetyl-alpha-D-muramoyl-L-alanyl-gamma-D-glutamyl-meso-2,6-diaminopimeloyl-D-alanyl-D-alanine + di-trans,octa-cis-undecaprenyl phosphate = di-trans,octa-cis-undecaprenyl diphospho-N-acetyl-alpha-D-muramoyl-L-alanyl-D-glutamyl-meso-2,6-diaminopimeloyl-D-alanyl-D-alanine + UMP [RHEA:28386]
Member: undecaprenyldiphospho-muramoylpentapeptide beta-N-acetylglucosaminyltransferase (EC 2.4.1.227). Genes: murG (F7D14_12990, A0A6B8MCB4)
  di-trans,octa-cis-undecaprenyl diphospho-N-acetyl-alpha-D-muramoyl-L-alanyl-D-glutamyl-meso-2,6-diaminopimeloyl-D-alanyl-D-alanine + UDP-N-acetyl-alpha-D-glucosamine = di-trans,octa-cis-undecaprenyl diphospho-[N-acetyl-alpha-D-glucosaminyl-(1->4)]-N-acetyl-alpha-D-muramoyl-L-alanyl-D-glutamyl-meso-2,6-diaminopimeloyl-D-alanyl-D-alanine + UDP + H(+) [RHEA:31227]
Other members. Genes: F7D14_01610 (A0A6B8LVA1), F7D14_05655 (A0A6B8LX55), F7D14_01425 (A0A6B8LXU5), F7D14_02570 (A0A6B8M0V1), F7D14_07490 (A0A6B8M335), F7D14_01560 (A0A6B8M3I2), F7D14_05345 (A0A6B8M3L2), F7D14_00205 (A0A6B8M3S2), F7D14_02360 (A0A6B8M3X5), F7D14_05765 (A0A6B8M3Y8), F7D14_07680 (A0A6B8M4U8), F7D14_09225 (A0A6B8M5K9), F7D14_02250 (A0A6B8M6G0), F7D14_13815 (A0A6B8M7R6), F7D14_09110 (A0A6B8M8E5), F7D14_15870 (A0A6B8M8U6), F7D14_12210 (A0A6B8MAF8), F7D14_15065 (A0A6B8MAR9), F7D14_16245 (A0A6B8MAS4), F7D14_16420 (A0A6B8MAZ0), F7D14_13115 (A0A6B8MD36), F7D14_13235 (A0A6B8MEG1), murJ (F7D14_17370, A0A6B8MEK6), F7D14_04100 (A0A6B8MFT0)
